Pseudomonas leptonychotis TMP18

Carbohydrate-active enzymes of this genome, by CAZy family (locus or protein name [GenBank protein]).
Taxonomy ID: 2448482
Lineage: cellular organisms; Bacteria; Pseudomonadati; Pseudomonadota; Gammaproteobacteria; Pseudomonadales; Pseudomonadaceae; Pseudomonas
Glycoside Hydrolases (GH) in 19 proteins; GlycosylTransferases (GT) in 36 proteins; Polysaccharide Lyases (PL) in 2 proteins; Carbohydrate Esterases (CE) in 2 proteins; Auxiliary Activitys (AA) in 1 proteins; Carbohydrate-Binding Modules (CBM) in 7 proteins

GH3 (1): ACI3KK_08150 (NagZ) [XKO69934.1]
GH8 (1): ACI3KK_06850 (BcsZ) [XKO69701.1]
GH13 (1): ACI3KK_16990 (GtfA) [XKO67182.1]
GH17 (1): ACI3KK_07430 [XKO69806.1]
GH17+GT2 (1): ACI3KK_16365 [XKO67065.1]
GH19 (1): ACI3KK_22525 [XKO68226.1]
GH23 (4): ACI3KK_08820 [XKO70060.1]; ACI3KK_11180 [XKO70505.1]; ACI3KK_17170 (MltF) [XKO67218.1]; ACI3KK_08070 [XKO69919.1]
GH23+CBM50+CBM50+CBM50 (1): ACI3KK_12455 [XKO66355.1]
GH24 (1): ACI3KK_17590 [XKO67295.1]
GH50 (1): ACI3KK_15155 [XKO70771.1]
GH73 (1): ACI3KK_15850 (FlgJ) [XKO66966.1]
GH103 (2): ACI3KK_03925 (MltB) [XKO70692.1]; ACI3KK_03955 [XKO69158.1]
GHnc (1): ACI3KK_00140 [XKO68448.1]
GT2 (5): ACI3KK_06840 (BcsA) [XKO69699.1]; ACI3KK_10555 [XKO70387.1]; ACI3KK_16535 [XKO67096.1]; ACI3KK_18035 (Alg8) [XKO67377.1]; ACI3KK_20435 [XKO67826.1]
GT2+GT2+GT2 (1): ACI3KK_15780 [XKO66952.1]
GT4 (13): ACI3KK_20205 [XKO67780.1]; ACI3KK_00490 [XKO68516.1]; ACI3KK_00405 [XKO68499.1]; ACI3KK_20255 [XKO67790.1]; ACI3KK_07780 [XKO69867.1]; ACI3KK_20220 [XKO67783.1]; ACI3KK_07790 [XKO69869.1]; ACI3KK_07565 [XKO69826.1]; ACI3KK_14085 [XKO66643.1]; ACI3KK_00495 [XKO68517.1]; ACI3KK_06245 [XKO70704.1]; ACI3KK_00400 [XKO68498.1]; ACI3KK_00410 [XKO68500.1]
GT9 (2): ACI3KK_20265 (WaaF) [XKO67792.1]; ACI3KK_20260 (RfaC) [XKO67791.1]
GT19 (1): ACI3KK_16250 (LpxB) [XKO67043.1]
GT20 (1): ACI3KK_11340 (GgpS) (fragment) [XKO70532.1]
GT28 (1): ACI3KK_18730 (MurG) [XKO67512.1]
GT30 (1): ACI3KK_20135 (WaaA) [XKO67767.1]
GT51 (4): ACI3KK_05415 (MrcB) [XKO69437.1]; ACI3KK_21245 (MtgA) [XKO67979.1]; ACI3KK_03590 (PbpC) [XKO69092.1]; ACI3KK_20570 [XKO67849.1]
GT84+GH189+GH94 (1): ACI3KK_13545 [XKO66541.1]
GT104 (1): ACI3KK_14385 (EarP) [XKO66697.1]
GT119 (2): ACI3KK_03920 (RodA) [XKO70691.1]; ACI3KK_18735 (FtsW) [XKO70799.1]
GT121 (1): ACI3KK_20195 [XKO67778.1]
GT133 (1): ACI3KK_07770 [XKO69865.1]
PL5 (1): ACI3KK_18065 [XKO67383.1]
PL7 (1): ACI3KK_12830 [XKO66419.1]
CE4 (1): ACI3KK_12360 (PuuE) [XKO66336.1]
CE11 (1): ACI3KK_18700 (LpxC) [XKO67507.1]
AA10+CBM73 (1): ACI3KK_02380 (GbpA) [XKO68878.1]
CBM50 (4): ACI3KK_19995 [XKO67742.1]; ACI3KK_01450 (LysM) [XKO68701.1]; ACI3KK_16160 [XKO67026.1]; ACI3KK_00115 [XKO68443.1]
CBMnc (1): ACI3KK_21210 [XKO67973.1]